Coenzyme A biosynthesis in Scandinavium goeteborgense

Class: Cofactor biosynthesis. Proteins placed by automatic annotation (unreviewed entries).

Sub-pathway: CoA from (R)-pantothenate
Step 1 of 5: pantothenate kinase (EC 2.7.1.33). Genes: coaA (EC847_1477, A0A4R6DMQ8)
  (R)-pantothenate + ATP = (R)-4'-phosphopantothenate + ADP + H(+) [RHEA:16373]
Step 3 of 5: phosphopantothenoylcysteine decarboxylase (EC 4.1.1.36); phosphopantothenate--cysteine ligase (CTP) (EC 6.3.2.5). Genes: coaBC (EC847_10926, A0A4V3BP58)
  N-[(R)-4-phosphopantothenoyl]-L-cysteine + H(+) = (R)-4'-phosphopantetheine + CO2 [RHEA:16793]
  (R)-4'-phosphopantothenate + L-cysteine + CTP = N-[(R)-4-phosphopantothenoyl]-L-cysteine + CMP + diphosphate + H(+) [RHEA:19397]
Step 4 of 5: pantetheine-phosphate adenylyltransferase (EC 2.7.7.3). Genes: coaD (EC847_10931, A0A4R6EFZ6)
  (R)-4'-phosphopantetheine + ATP + H(+) = 3'-dephospho-CoA + diphosphate [RHEA:19801]
Step 5 of 5: dephospho-CoA kinase (EC 2.7.1.24). Genes: coaE (EC847_104232, A0A4R6ENR5)
  3'-dephospho-CoA + ATP = ADP + CoA + H(+) [RHEA:18245]
